Organism: Marchantia polymorpha
Source: MapMan bin assignment (PLAZA 5.0)

Component (1):
Mapoly0121s0039

Component (1):
Mapoly0048s0082

MapMan bin: Photosynthesis > photophosphorylation > cyclic electron flow > PGR5-PGRL1 complex
Identifier: 1.1.6.1
Parent bin: Photosynthesis > photophosphorylation > cyclic electron flow
Child terms with annotated genes: Photosynthesis > photophosphorylation > cyclic electron flow > PGR5-PGRL1 complex > component PGR5 (1); Photosynthesis > photophosphorylation > cyclic electron flow > PGR5-PGRL1 complex > component PGRL1 (1)
